Organism: Hordeum vulgare
Source: MapMan bin assignment (PLAZA 5.0)

Genes assigned to this bin (6):
Horvu_MOREX_2H01G205400, Horvu_MOREX_4H01G451400, Horvu_MOREX_5H01G532300, Horvu_MOREX_6H01G223200, Horvu_MOREX_6H01G232400, Horvu_MOREX_7H01G544600

MapMan bin: Protein modification > phosphorylation > TKL protein kinase superfamily > protein kinase (LRR-V)
Identifier: 18.4.1.5
Parent bin: Protein modification > phosphorylation > TKL protein kinase superfamily
